nitric oxide biosynthesis II (mammals)

Organism: Spirodela polyrhiza
Source: SpirodelaCyc enzyme list, placed on PMN pathways by enzyme name (computationally predicted pathway/genome database)

Steps:
1. 2 L-arginine + 3 NADPH + H+ + 4 dioxygen => 2 L-citrulline + 2 nitric oxide + 3 NADP+ + 4 H2O (EC 1.14.13.39; NITRIC-OXIDE-SYNTHASE-RXN)
   enzyme: nitric oxide synthase, encoded by SPIPO16G0013200, SPIPO18G0028100, SPIPO21G0025600
   follows step 3
2. L-aspartate + L-citrulline + ATP => H+ + L-arginino-succinate + diphosphate + AMP (EC 6.3.4.5; ARGSUCCINSYN-RXN)
   enzyme: argininosuccinate synthase, encoded by SPIPO7G0051300
3. L-arginino-succinate => L-arginine + fumarate (EC 4.3.2.1; ARGSUCCINLYA-RXN)
   enzyme: argininosuccinate lyase, encoded by SPIPO8G0040200, SPIPO8G0016900

Genes (6): SPIPO16G0013200, SPIPO18G0028100, SPIPO21G0025600, SPIPO7G0051300, SPIPO8G0040200, SPIPO8G0016900

Identifier: PWY-4983
Synonyms: L-citrulline-NO cycle; L-citrulline-nitric oxide cycle
Pathway class: L-arginine Degradation; Nitric Oxide Biosynthesis; L-arginine Biosynthesis
Evidence in the reference record: computational

Summary (from the reference record of this pathway):
General background: The metabolism of L-arginine comprises various pathways that overlap and interconnect with each other such as the arginine biosynthesis II (acetyl cycle), urea cycle and the citrulline-nitric oxide cycle (this pathway). Nitric oxide (NO), the main product of this cycle, has been established for some time as a unique type of biological messenger in animal cells [PMID 17513437]. Moreover, also plants have been shown to produce NO in a variety of biochemical and chemical processes. NO has been reported to play an important role in signal transduction pathways and is included in such vital physiological responses as modulation of hormonal, wounding and defense responses, and regulation of cell death [PMID 11286923] [PMID 15231269]. About the pathway: The biosynthesis of NO in both plants and animals is primarily catalyzed by nitric oxide synthase (NOS). The debate whether or not NOS exists and operates in plants is ongoing. However, a nitric oxide synthase (AtNOS1) producing NO while converting L-arginine to citrulline has been identified and partially characterized in Arabidopsis thaliana [PMID 14526079]. Nevertheless, the controversies about the enzyme [PMID 17030145] demands further investigation to shed light on biosynthesis and regulation of NO production in plants. Argininosuccinate synthetase (ASS, EC 6.3.4.5) catalyses the condensation of citrulline and aspartate to form argininosuccinate, the immediate precursor of arginine. This enzyme has not yet been identified in Arabidopsis thaliana but the presence of argininosuccinate in Arabidopsis substantiates the existence of the reaction. The final step, the reversible conversion of argininosuccinate to arginate and fumarate catalyzed by the argininosuccinate lyase has been demonstrated in Arabidopsis; the enzyme was partially purified and characterized from Arabidopsis leaves [PMID 17651442]. This enzyme, together with argininosuccinate synthetase is also constituent of the arginine biosynthesis and the urea cycle indicating the complex regulation of these pathways in plants.
